Regulon: SapurV1A.0018s0400 targets
Species: Salix purpurea
Database: PlantRegMap
Method: promoter scan with the factor's binding motif, no further support

Genes with the motif in their promoter (390):
SapurV1A.0001s0320, SapurV1A.0001s0660, SapurV1A.0001s1110, SapurV1A.0002s0690, SapurV1A.0003s0150, SapurV1A.0003s0270, SapurV1A.0004s0470, SapurV1A.0004s1290, SapurV1A.0005s0080, SapurV1A.0005s0600, SapurV1A.0006s0990, SapurV1A.0006s1080, SapurV1A.0007s0960, SapurV1A.0007s1130, SapurV1A.0008s0760, SapurV1A.0008s0970, SapurV1A.0011s0050, SapurV1A.0012s0250, SapurV1A.0012s0460, SapurV1A.0013s0060, SapurV1A.0014s0200, SapurV1A.0015s0030, SapurV1A.0015s0380, SapurV1A.0017s0570, SapurV1A.0018s0440,
SapurV1A.0020s0470, SapurV1A.0020s0580, SapurV1A.0020s0730, SapurV1A.0023s0410, SapurV1A.0025s0050, SapurV1A.0025s0760, SapurV1A.0027s0200, SapurV1A.0029s0100, SapurV1A.0033s0480, SapurV1A.0036s1280, SapurV1A.0038s0420, SapurV1A.0038s0430, SapurV1A.0038s0930, SapurV1A.0039s0430, SapurV1A.0040s0320, SapurV1A.0041s0570, SapurV1A.0042s0040, SapurV1A.0045s0350, SapurV1A.0047s0220, SapurV1A.0052s0450, SapurV1A.0052s0460, SapurV1A.0052s0650, SapurV1A.0052s0760, SapurV1A.0052s0860, SapurV1A.0056s0270,
SapurV1A.0056s0560, SapurV1A.0057s0280, SapurV1A.0062s0060, SapurV1A.0064s0040, SapurV1A.0066s0370, SapurV1A.0068s0060, SapurV1A.0070s0270, SapurV1A.0072s0310, SapurV1A.0072s0400, SapurV1A.0073s0310, SapurV1A.0074s0230, SapurV1A.0074s0380, SapurV1A.0077s0590, SapurV1A.0077s0600, SapurV1A.0082s0070, SapurV1A.0089s0380, SapurV1A.0090s0240, SapurV1A.0090s0250, SapurV1A.0091s0070, SapurV1A.0092s0480, SapurV1A.0092s0570, SapurV1A.0093s0410, SapurV1A.0093s0540, SapurV1A.0102s0100, SapurV1A.0104s0200,
SapurV1A.0106s0480, SapurV1A.0114s0180, SapurV1A.0118s0370, SapurV1A.0120s0130, SapurV1A.0122s0220, SapurV1A.0125s0590, SapurV1A.0129s0190, SapurV1A.0131s0250, SapurV1A.0137s0300, SapurV1A.0138s0010, SapurV1A.0141s0070, SapurV1A.0148s0010, SapurV1A.0151s0090, SapurV1A.0152s0110, SapurV1A.0152s0350, SapurV1A.0152s0490, SapurV1A.0153s0070, SapurV1A.0159s0260, SapurV1A.0160s0050, SapurV1A.0162s0020, SapurV1A.0162s0450, SapurV1A.0165s0060, SapurV1A.0165s0160, SapurV1A.0169s0140, SapurV1A.0170s0150,
SapurV1A.0171s0240, SapurV1A.0171s0340, SapurV1A.0178s0060, SapurV1A.0180s0170, SapurV1A.0180s0230, SapurV1A.0180s0460, SapurV1A.0185s0250, SapurV1A.0188s0100, SapurV1A.0190s0080, SapurV1A.0194s0050, SapurV1A.0197s0070, SapurV1A.0201s0030, SapurV1A.0203s0100, SapurV1A.0206s0290, SapurV1A.0208s0040, SapurV1A.0209s0020, SapurV1A.0209s0270, SapurV1A.0214s0110, SapurV1A.0216s0220, SapurV1A.0219s0270, SapurV1A.0231s0080, SapurV1A.0232s0190, SapurV1A.0233s0070, SapurV1A.0233s0080, SapurV1A.0233s0390,
SapurV1A.0234s0140, SapurV1A.0234s0180, SapurV1A.0235s0170, SapurV1A.0237s0170, SapurV1A.0237s0180, SapurV1A.0243s0220, SapurV1A.0245s0060, SapurV1A.0245s0070, SapurV1A.0250s0030, SapurV1A.0251s0030, SapurV1A.0251s0250, SapurV1A.0252s0320, SapurV1A.0258s0160, SapurV1A.0265s0160, SapurV1A.0270s0080, SapurV1A.0270s0240, SapurV1A.0271s0300, SapurV1A.0272s0080, SapurV1A.0276s0250, SapurV1A.0283s0340, SapurV1A.0287s0140, SapurV1A.0287s0280, SapurV1A.0294s0320, SapurV1A.0294s0390, SapurV1A.0296s0030,
SapurV1A.0309s0180, SapurV1A.0312s0030, SapurV1A.0317s0050, SapurV1A.0317s0240, SapurV1A.0317s0360, SapurV1A.0321s0280, SapurV1A.0321s0370, SapurV1A.0322s0100, SapurV1A.0324s0060, SapurV1A.0324s0140, SapurV1A.0326s0340, SapurV1A.0328s0020, SapurV1A.0333s0120, SapurV1A.0338s0150, SapurV1A.0345s0080, SapurV1A.0345s0090, SapurV1A.0345s0130, SapurV1A.0348s0200, SapurV1A.0348s0210, SapurV1A.0349s0010, SapurV1A.0350s0040, SapurV1A.0350s0070, SapurV1A.0361s0320, SapurV1A.0365s0030, SapurV1A.0372s0170,
SapurV1A.0376s0080, SapurV1A.0378s0170, SapurV1A.0381s0080, SapurV1A.0390s0220, SapurV1A.0395s0030, SapurV1A.0395s0160, SapurV1A.0409s0010, SapurV1A.0409s0100, SapurV1A.0411s0260, SapurV1A.0411s0270, SapurV1A.0420s0320, SapurV1A.0421s0080, SapurV1A.0430s0240, SapurV1A.0431s0130, SapurV1A.0437s0060, SapurV1A.0441s0320, SapurV1A.0442s0320, SapurV1A.0449s0090, SapurV1A.0453s0230, SapurV1A.0461s0010, SapurV1A.0464s0180, SapurV1A.0476s0220, SapurV1A.0477s0310, SapurV1A.0487s0170, SapurV1A.0490s0060,
SapurV1A.0490s0090, SapurV1A.0499s0210, SapurV1A.0499s0220, SapurV1A.0502s0140, SapurV1A.0503s0090, SapurV1A.0505s0170, SapurV1A.0514s0300, SapurV1A.0516s0050, SapurV1A.0516s0060, SapurV1A.0523s0250, SapurV1A.0531s0090, SapurV1A.0532s0130, SapurV1A.0532s0220, SapurV1A.0533s0240, SapurV1A.0533s0290, SapurV1A.0539s0020, SapurV1A.0539s0160, SapurV1A.0542s0090, SapurV1A.0543s0040, SapurV1A.0555s0040, SapurV1A.0558s0100, SapurV1A.0566s0070, SapurV1A.0575s0130, SapurV1A.0575s0180, SapurV1A.0581s0140,
SapurV1A.0582s0070, SapurV1A.0588s0220, SapurV1A.0601s0140, SapurV1A.0602s0170, SapurV1A.0608s0060, SapurV1A.0615s0060, SapurV1A.0631s0010, SapurV1A.0631s0080, SapurV1A.0644s0060, SapurV1A.0644s0110, SapurV1A.0660s0170, SapurV1A.0670s0160, SapurV1A.0671s0100, SapurV1A.0679s0100, SapurV1A.0691s0050, SapurV1A.0701s0190, SapurV1A.0703s0070, SapurV1A.0706s0070, SapurV1A.0721s0010, SapurV1A.0723s0130, SapurV1A.0729s0120, SapurV1A.0744s0050, SapurV1A.0761s0060, SapurV1A.0779s0190, SapurV1A.0787s0110,
SapurV1A.0806s0140, SapurV1A.0806s0210, SapurV1A.0815s0100, SapurV1A.0816s0060, SapurV1A.0826s0100, SapurV1A.0837s0080, SapurV1A.0839s0030, SapurV1A.0839s0120, SapurV1A.0846s0140, SapurV1A.0852s0040, SapurV1A.0867s0160, SapurV1A.0871s0110, SapurV1A.0876s0010, SapurV1A.0878s0100, SapurV1A.0888s0150, SapurV1A.0918s0180, SapurV1A.0923s0020, SapurV1A.0924s0050, SapurV1A.0925s0010, SapurV1A.0927s0090, SapurV1A.0930s0070, SapurV1A.0949s0040, SapurV1A.0951s0040, SapurV1A.0953s0060, SapurV1A.0959s0060,
SapurV1A.0962s0140, SapurV1A.0975s0020, SapurV1A.0976s0190, SapurV1A.0985s0110, SapurV1A.0989s0060, SapurV1A.0999s0080, SapurV1A.1014s0030, SapurV1A.1028s0030, SapurV1A.1043s0050, SapurV1A.1055s0010, SapurV1A.1055s0020, SapurV1A.1082s0030, SapurV1A.1094s0040, SapurV1A.1107s0020, SapurV1A.1108s0050, SapurV1A.1121s0070, SapurV1A.1131s0050, SapurV1A.1144s0080, SapurV1A.1150s0180, SapurV1A.1153s0050, SapurV1A.1164s0010, SapurV1A.1164s0080, SapurV1A.1169s0050, SapurV1A.1184s0020, SapurV1A.1189s0060,
SapurV1A.1219s0030, SapurV1A.1221s0150, SapurV1A.1258s0040, SapurV1A.1271s0120, SapurV1A.1278s0020, SapurV1A.1282s0020, SapurV1A.1282s0060, SapurV1A.1293s0060, SapurV1A.1336s0060, SapurV1A.1349s0100, SapurV1A.1361s0050, SapurV1A.1363s0010, SapurV1A.1374s0050, SapurV1A.1398s0010, SapurV1A.1463s0010, SapurV1A.1484s0030, SapurV1A.1494s0060, SapurV1A.1496s0030, SapurV1A.1499s0020, SapurV1A.1503s0020, SapurV1A.1545s0030, SapurV1A.1564s0050, SapurV1A.1578s0020, SapurV1A.1614s0030, SapurV1A.1614s0040,
SapurV1A.1636s0030, SapurV1A.1662s0030, SapurV1A.1673s0010, SapurV1A.1683s0010, SapurV1A.1688s0010, SapurV1A.1701s0040, SapurV1A.1701s0080, SapurV1A.1730s0040, SapurV1A.1742s0030, SapurV1A.1747s0020, SapurV1A.1801s0020, SapurV1A.1810s0020, SapurV1A.1877s0050, SapurV1A.1896s0010, SapurV1A.1939s0040, SapurV1A.1942s0030, SapurV1A.1969s0020, SapurV1A.1975s0030, SapurV1A.2030s0030, SapurV1A.2057s0010, SapurV1A.2101s0040, SapurV1A.2117s0020, SapurV1A.2120s0020, SapurV1A.2217s0030, SapurV1A.2292s0040,
SapurV1A.2315s0010, SapurV1A.2331s0010, SapurV1A.2334s0020, SapurV1A.2369s0040, SapurV1A.2371s0020, SapurV1A.2432s0020, SapurV1A.2529s0020, SapurV1A.2616s0010, SapurV1A.2713s0040, SapurV1A.2764s0020, SapurV1A.3072s0020, SapurV1A.3144s0010, SapurV1A.3174s0010, SapurV1A.3314s0020, SapurV1A.3384s0010, SapurV1A.3395s0010, SapurV1A.3397s0020, SapurV1A.3456s0010, SapurV1A.3467s0020, SapurV1A.3518s0020, SapurV1A.3541s0010, SapurV1A.3541s0020, SapurV1A.3549s0010, SapurV1A.3622s0010, SapurV1A.3758s0010,
SapurV1A.3758s0020, SapurV1A.3785s0010, SapurV1A.3877s0010, SapurV1A.3966s0010, SapurV1A.4061s0020, SapurV1A.4177s0010, SapurV1A.4327s0010, SapurV1A.4500s0010, SapurV1A.4558s0010, SapurV1A.5233s0010, SapurV1A.5588s0010, SapurV1A.5588s0020, SapurV1A.5672s0010, SapurV1A.6497s0010, SapurV1A.7155s0010
